MapMan bin: Protein modification > targeting peptide maturation > plastid > stromal processing peptidase (SPP)
Species: Oropetium thomaeum
Database: MapMan bin assignment (PLAZA 5.0)
Identifier: 18.11.3.5
Parent bin: Protein modification > targeting peptide maturation > plastid

Genes assigned to this bin (1):
- Ot_Chr2_g15853
